A KEGG organism pathway
Organism: Neomonachus schauinslandi (Hawaiian monk seal) (Eukaryotes > Animals > Mammals > Carnivora)
Genes are placed on KEGG's reference pathway by orthology. The organism may not use every step.

[Interactions and regulation (reference wiring, genes placed by orthology)]
Thromboxane A2 activates TBXA2R.
TBXA2R activates GNA13 and 110579709 [GNAQ].
GNA13 activates ARHGEF1/ARHGEF12.
ARHGEF1/ARHGEF12 activates RHOA/110571294 [RHOA].
RHOA/110571294 [RHOA] activates ROCK1/ROCK2.
ROCK1/ROCK2 activates PPP1CA group (PPP1CA, PPP1CB, PPP1CC, PPP1R12A) by phosphorylation.
PPP1CA group activates 110572597 [MYL12] group (110572597 [MYL12], 110576827 [MYL12], 110576828 [MYL12], 110587287 [MYL12]) by dephosphorylation.
110579709 [GNAQ] activates PLCB3 group (PLCB3, PLCB1, PLCB4, PLCB2).
PLCB3 group activates D-myo-Inositol 1,4,5-trisphosphate and Diacylglycerol.
D-myo-Inositol 1,4,5-trisphosphate activates ITPR1/ITPR2/ITPR3.
Diacylglycerol activates PRKCZ/PRKCI and RASGRP1/RASGRP2.
RASGRP1/RASGRP2 activates RAP1A/RAP1B.
RASGRP1/RASGRP2 indirectly activates PLA2G4A group (PLA2G4A, PLA2G4F, PLA2G4E, PLA2G4B, PLA2G4D).
RAP1A/RAP1B activates APBB1IP.
APBB1IP activates TLN1/TLN2.
TLN1/TLN2 activates ITGA2B/ITGB3.
ITGA2B/ITGB3 activates GNA13.
ITGA2B/ITGB3 binds FGA/FGB/FGG.
GNA13 activates SRC.
SRC activates ARHGAP35 by phosphorylation.
ARHGAP35 inhibits RHOA/110571294 [RHOA].
PLA2G4A group activates Arachidonate.
PRKCZ/PRKCI activates RAP1A/RAP1B.
F2 activates F2R/F2RL3.
F2R/F2RL3 activates GNA13 and 110579709 [GNAQ].
ATP activates P2RX1.
STIM1 indirectly activates ORAI1.
ADP activates P2RX1, P2RY1 and P2RY12.
P2RY1 activates 110579709 [GNAQ].
P2RY12 activates GNAI2/GNAI1/GNAI3.
GNAI2/GNAI1/GNAI3 activates PIK3CG/PIK3R5/PIK3R6.
GNAI2/GNAI1/GNAI3 inhibits ADCY1 group (ADCY1, ADCY2, ADCY3, ADCY4, ADCY5, ADCY6, ADCY7, ADCY8, ADCY9).
ADCY1 group activates 3',5'-Cyclic AMP.
3',5'-Cyclic AMP inhibits ITPR1/ITPR2/ITPR3.
3',5'-Cyclic AMP activates PRKACB/PRKACA.
PRKACB/PRKACA activates VASP by phosphorylation.
VASP activates ACTB/ACTG1.
ACTB/ACTG1 activates ITGA2B/ITGB3.
Calcium cation activates MYLK2 group (MYLK2, MYLK, MYLK4, MYLK3) and RASGRP1/RASGRP2.
MYLK2 group activates 110572597 [MYL12] group by phosphorylation.
FERMT3 activates ITGA2B/ITGB3.
COL1A2/COL1A1/COL3A1 activates GP6 and ITGA2/ITGB1.
GP6 binds LYN, FYN and FCER1G.
FCER1G binds SYK.
FCER1G activates PIK3CB group (PIK3CB, PIK3CD, PIK3CA, PIK3R2, PIK3R1, 110575009 [PIK3R1_2_3]).
PIK3CB group indirectly activates the complex of LCP2 + BTK + PLCG2 and AKT1/AKT3/AKT2.
AKT1/AKT3/AKT2 activates NOS3 by phosphorylation.
NOS3 activates Nitric oxide.
Nitric oxide activates GUCY1A2 group (GUCY1A2, GUCY1A1, GUCY1B1, 110579802 [GUCY1B]).
GUCY1A2 group activates 3',5'-Cyclic GMP.
3',5'-Cyclic GMP activates PRKG1/PRKG2.
PRKG1/PRKG2 activates MAPK13 group (MAPK13, MAPK14, MAPK12, MAPK11).
MAPK13 group activates MAPK1/MAPK3.
MAPK1/MAPK3 indirectly activates PLA2G4A group.
FYN activates FCER1G by phosphorylation.
LYN activates FCER1G by phosphorylation.
ITGA2/ITGB1 activates PIK3CB group.
Prostaglandin I2 activates PTGIR.
PTGIR activates 110569839 [GNAS]/110569914 [GNAS].
110569839 [GNAS]/110569914 [GNAS] activates ADCY1 group.
Phosphatidylinositol-3,4,5-trisphosphate activates RASGRP1/RASGRP2 and AKT1/AKT3/AKT2.
SYK activates PLCG2.
PLCG2 activates D-myo-Inositol 1,4,5-trisphosphate and Diacylglycerol.
ADAMTS13 inhibits VWF.
VWF activates the complex of GP1BA + GP1BB + GP9 + GP5.
The complex of GP1BA + GP1BB + GP9 + GP5 binds LYN.
The complex of GP1BA + GP1BB + GP9 + GP5 activates PIK3CB group.
PTGS1 activates Prostaglandin H2 and Prostaglandin G2.
TBXAS1 activates Thromboxane A2.

[Genes]
PTGS1 (110581350): prostaglandin G/H synthase 1 isoform X2 [K00509; EC 1.14.99.1]
MYLK2 (110579470): myosin light chain kinase 2, skeletal/cardiac muscle [K00907; EC 2.7.11.18]
MYLK (110582708): LOW QUALITY PROTEIN: myosin light chain kinase, smooth muscle [K00907; EC 2.7.11.18]
MYLK4 (110586782): myosin light chain kinase family member 4 [K00907; EC 2.7.11.18]
MYLK3 (110593623): myosin light chain kinase 3 [K00907; EC 2.7.11.18]
PIK3CB (110570825): phosphatidylinositol 4,5-bisphosphate 3-kinase catalytic subunit beta isoform [K00922; EC 2.7.1.153]
PIK3CD (110575119): phosphatidylinositol 4,5-bisphosphate 3-kinase catalytic subunit delta isoform isoform X1 [K00922; EC 2.7.1.153]
PIK3CA (110582352): phosphatidylinositol 4,5-bisphosphate 3-kinase catalytic subunit alpha isoform [K00922; EC 2.7.1.153]
F2 (110575764): prothrombin [K01313; EC 3.4.21.5]
TBXAS1 (110582839): thromboxane-A synthase [K01832; EC 5.3.99.5]
PIK3R2 (110574558): phosphatidylinositol 3-kinase regulatory subunit beta isoform X1 [K02649]
110575009: phosphoinositide-3-kinase regulatory subunit alpha/beta/delta [K02649]
PIK3R1 (110591287): phosphatidylinositol 3-kinase regulatory subunit alpha isoform X1 [K02649]
VWF (110580753): von Willebrand factor [K03900]
FGA (110588375): fibrinogen alpha chain [K03903]
FGB (110588626): fibrinogen beta chain isoform X2 [K03904]
FGG (110588660): fibrinogen gamma chain isoform X1 [K03905]
F2R (110589522): proteinase-activated receptor 1 [K03914]
F2RL3 (110574506): proteinase-activated receptor 4 [K04236]
PTGIR (110572794): prostacyclin receptor [K04263]
TBXA2R (110593962): thromboxane A2 receptor [K04264]
P2RY1 (110576766): P2Y purinoceptor 1 [K04270]
P2RY12 (110576735): P2Y purinoceptor 12 [K04298]
PRKACB (110580659): cAMP-dependent protein kinase catalytic subunit beta [K04345; EC 2.7.11.11]
PRKACA (110594123): cAMP-dependent protein kinase catalytic subunit alpha isoform X1 [K04345; EC 2.7.11.11]
RASGRP1 (110585551): RAS guanyl-releasing protein 1 isoform X1 [K04350]
RAP1A (110580572): ras-related protein Rap-1A [K04353]
MAPK1 (110578336): mitogen-activated protein kinase 1 isoform X1 [K04371; EC 2.7.11.24]
MAPK3 (110589825): mitogen-activated protein kinase 3 [K04371; EC 2.7.11.24]
MAPK13 (110575614): mitogen-activated protein kinase 13 isoform X1 [K04441; EC 2.7.11.24]
MAPK14 (110575674): mitogen-activated protein kinase 14 isoform X1 [K04441; EC 2.7.11.24]
MAPK12 (110578302): mitogen-activated protein kinase 12 isoform X1 [K04441; EC 2.7.11.24]
MAPK11 (110578303): mitogen-activated protein kinase 11 isoform X1 [K04441; EC 2.7.11.24]
AKT1 (110571694): RAC-alpha serine/threonine-protein kinase [K04456; EC 2.7.11.1]
AKT3 (110574156): RAC-gamma serine/threonine-protein kinase [K04456; EC 2.7.11.1]
AKT2 (110590250): RAC-beta serine/threonine-protein kinase [K04456; EC 2.7.11.1]
110571294: LOW QUALITY PROTEIN: transforming protein RhoA-like [K04513]
RHOA (110577553): transforming protein RhoA [K04513]
ROCK1 (110576837): rho-associated protein kinase 1 [K04514; EC 2.7.11.39]
GNAI2 (110577535): guanine nucleotide-binding protein G(i) subunit alpha-2 [K04630]
GNAI1 (110579950): guanine nucleotide-binding protein G(i) subunit alpha-1 isoform X1 [K04630]
GNAI3 (110580654): guanine nucleotide-binding protein G(i) subunit alpha-3 [K04630]
110569839: neuroendocrine secretory protein 55 [K04632]
110569914: guanine nucleotide-binding protein G(s) subunit alpha isoforms XLas isoform X1 [K04632]
110579709: guanine nucleotide-binding protein G(q) subunit alpha [K04634]
GNA13 (110570477): guanine nucleotide-binding protein subunit alpha-13 isoform X1 [K04639]
ITPR1 (110584934): inositol 1,4,5-trisphosphate receptor type 1 isoform X1 [K04958]
ITPR2 (110580957): inositol 1,4,5-trisphosphate receptor type 2 [K04959]
ITPR3 (110575641): inositol 1,4,5-trisphosphate receptor type 3 isoform X1 [K04960]
P2RX1 (110593080): P2X purinoceptor 1 [K05215]
ACTB (110572001): actin, cytoplasmic 1 [K05692]
ACTG1 (110572558): actin, cytoplasmic 2 [K05692]
FYN (110583670): tyrosine-protein kinase Fyn isoform X1 [K05703; EC 2.7.10.2]
SRC (110579592): proto-oncogene tyrosine-protein kinase Src [K05704; EC 2.7.10.2]
ITGB1 (110576795): integrin beta-1 isoform X2 [K05719]
ARHGAP35 (110572924): rho GTPase-activating protein 35 [K05732]
LYN (110579039): tyrosine-protein kinase Lyn isoform X1 [K05854; EC 2.7.10.2]
SYK (110584304): tyrosine-protein kinase SYK [K05855; EC 2.7.10.2]
PLCB3 (110575943): 1-phosphatidylinositol 4,5-bisphosphate phosphodiesterase beta-3 isoform X1 [K05858; EC 3.1.4.11]
PLCB1 (110579316): 1-phosphatidylinositol 4,5-bisphosphate phosphodiesterase beta-1 [K05858; EC 3.1.4.11]
PLCB4 (110579349): 1-phosphatidylinositol 4,5-bisphosphate phosphodiesterase beta-4 isoform X1 [K05858; EC 3.1.4.11]
PLCB2 (110585213): 1-phosphatidylinositol 4,5-bisphosphate phosphodiesterase beta-2 isoform X1 [K05858; EC 3.1.4.11]
PLCG2 (110593864): 1-phosphatidylinositol 4,5-bisphosphate phosphodiesterase gamma-2 [K05859; EC 3.1.4.11]
PRKCI (110591654): protein kinase C iota type [K06069; EC 2.7.11.13]
COL1A2 (110579928): collagen alpha-2(I) chain [K06236]
COL1A1 (110593078): collagen alpha-1(I) chain [K06236]
GP5 (110582628): platelet glycoprotein V [K06260]
GP1BA (110584501): platelet glycoprotein Ib alpha chain [K06261]
GP1BB (110581142): platelet glycoprotein Ib beta chain [K06262]
GP9 (110585002): LOW QUALITY PROTEIN: platelet glycoprotein IX [K06263]
GP6 (110573692): platelet glycoprotein VI [K06264]
PPP1CA (110576035): serine/threonine-protein phosphatase PP1-alpha catalytic subunit isoform X1 [K06269; EC 3.1.3.16]
PPP1CB (110587585): serine/threonine-protein phosphatase PP1-beta catalytic subunit [K06269; EC 3.1.3.16]
PPP1CC (110588340): serine/threonine-protein phosphatase PP1-gamma catalytic subunit isoform X1 [K06269; EC 3.1.3.16]
PPP1R12A (110570596): protein phosphatase 1 regulatory subunit 12A isoform X1 [K06270]
TLN1 (110581482): talin-1 [K06271]
TLN2 (110583812): talin-2 isoform X1 [K06271]
VASP (110572770): vasodilator-stimulated phosphoprotein isoform X1 [K06274]
ITGA2B (110573267): integrin alpha-IIb isoform X1 [K06476]
ITGA2 (110589982): integrin alpha-2 [K06481]
ITGB3 (110570379): integrin beta-3 [K06493]
LCP2 (110587946): lymphocyte cytosolic protein 2 [K07361]
BTK (110585603): tyrosine-protein kinase BTK isoform X1 [K07370; EC 2.7.10.2]
PRKG1 (110585983): cGMP-dependent protein kinase 1 isoform X1 [K07376; EC 2.7.11.12]
ARHGEF12 (110586254): rho guanine nucleotide exchange factor 12 isoform X1 [K07532]
RAP1B (110570611): ras-related protein Rap-1b [K07836]
FCER1G (110573389): high affinity immunoglobulin epsilon receptor subunit gamma [K07983]
ADCY1 (110592662): adenylate cyclase type 1 [K08041; EC 4.6.1.1]
ADCY2 (110591563): adenylate cyclase type 2 [K08042; EC 4.6.1.1]
ADCY3 (110587205): adenylate cyclase type 3 isoform X1 [K08043; EC 4.6.1.1]
ADCY4 (110585498): adenylate cyclase type 4 [K08044; EC 4.6.1.1]
ADCY5 (110582647): adenylate cyclase type 5 [K08045; EC 4.6.1.1]
ADCY6 (110593651): adenylate cyclase type 6 [K08046; EC 4.6.1.1]
ADCY7 (110593510): adenylate cyclase type 7 [K08047; EC 4.6.1.1]
ADCY8 (110578940): adenylate cyclase type 8 [K08048; EC 4.6.1.1]
ADCY9 (110588085): adenylate cyclase type 9 [K08049; EC 4.6.1.1]
SNAP23 (110585177): synaptosomal-associated protein 23 [K08508]
VAMP8 (110587294): vesicle-associated membrane protein 8 [K08512]
ADAMTS13 (110581846): a disintegrin and metalloproteinase with thrombospondin motifs 13 [K08627; EC 3.4.24.87]
GUCY1A2 (110586391): guanylate cyclase soluble subunit alpha-2 [K12318; EC 4.6.1.2]
GUCY1A1 (110588539): guanylate cyclase soluble subunit alpha-1 isoform X1 [K12318; EC 4.6.1.2]
110579802: guanylate cyclase soluble subunit beta [K12319; EC 4.6.1.2]
GUCY1B1 (110588392): guanylate cyclase soluble subunit beta-1 [K12319; EC 4.6.1.2]
ARHGEF1 (110582277): rho guanine nucleotide exchange factor 1 isoform X1 [K12330]
RASGRP2 (110575955): RAS guanyl-releasing protein 2 [K12361]
110572597: myosin regulatory light chain 12A-like [K12757]
110576827: myosin regulatory light chain 12B [K12757]
110576828: myosin regulatory light polypeptide 9 [K12757]
110587287: myosin regulatory light chain 12B-like isoform X1 [K12757]
NOS3 (110582947): nitric oxide synthase, endothelial isoform X1 [K13242; EC 1.14.13.39]
ORAI1 (110588243): calcium release-activated calcium channel protein 1 isoform X1 [K16056]
STIM1 (110593447): stromal interaction molecule 1 [K16059]
PLA2G4A (110574204): cytosolic phospholipase A2 [K16342; EC 3.1.1.4]
PLA2G4F (110585416): cytosolic phospholipase A2 zeta isoform X1 [K16342; EC 3.1.1.4]
PLA2G4E (110585417): cytosolic phospholipase A2 epsilon isoform X2 [K16342; EC 3.1.1.4]
PLA2G4B (110585419): cytosolic phospholipase A2 beta [K16342; EC 3.1.1.4]
PLA2G4D (110585435): cytosolic phospholipase A2 delta [K16342; EC 3.1.1.4]
FERMT3 (110575935): fermitin family homolog 3 [K17084]
ROCK2 (110587399): rho-associated protein kinase 2 [K17388; EC 2.7.11.39]
APBB1IP (110577731): amyloid beta A4 precursor protein-binding family B member 1-interacting protein [K17704]
PRKCZ (110574610): protein kinase C zeta type [K18952; EC 2.7.11.13]
PRKG2 (110591456): cGMP-dependent protein kinase 2 [K19477; EC 2.7.11.12]
COL3A1 (110591895): collagen alpha-1(III) chain [K19720]
PIK3CG (110574259): phosphatidylinositol 4,5-bisphosphate 3-kinase catalytic subunit gamma isoform [K21289; EC 2.7.1.153]
PIK3R5 (110584628): phosphoinositide 3-kinase regulatory subunit 5 isoform X1 [K21290]
PIK3R6 (110584669): LOW QUALITY PROTEIN: phosphoinositide 3-kinase regulatory subunit 6 [K21290]

Name of this pathway: Platelet activation - Neomonachus schauinslandi (Hawaiian monk seal)
KEGG pathway nsu04611
Class: Organismal Systems > Immune system

Platelets play a key and beneficial role for primary hemostasis on the disruption of the integrity of vessel wall. Platelet adhesion and activation at sites of vascular wall injury is initiated by adhesion to adhesive macromolecules, such as collagen and von Willebrand factor (vWF), or by soluble platelet agonists, such as ADP, thrombin, and thromboxane A2. Different receptors are stimulated by various agonists, almost converging in increasing intracellular Ca2+ concentration that stimulate platelet shape change and granule secretion and ultimately induce the "inside-out" signaling process leading to activation of the ligand-binding function of integrin alpha IIb beta 3. Binding of alpha IIb beta 3 to its ligands, mainly fibrinogen, mediates platelet adhesion and aggregation and triggers "outside-in" signaling, resulting in platelet spreading, additional granule secretion, stabilization of platelet adhesion and aggregation, and clot retraction.
